Integrin signaling - Oryzias latipes (Japanese medaka)
KEGG pathway ola04518
Organism: Oryzias latipes (Japanese medaka) (Eukaryotes > Animals > Fishes > other Teleostei)
Projected from a reference pathway through KEGG orthologs, so not all of it need apply to this organism.

Interactions and regulation (reference wiring, genes placed by orthology)
Key: -> activation, -| inhibition, => induced expression, =| repressed expression, --- binding, -+- dissociation, ..> indirect effect, -/- lost interaction, ... state change.
lamc3 group (lamc3, lama2, lama5, lama3, lama4, lamb1b, lamb1a, lamb2, lamb2l, lamb3, lamc1, lamc2) -> the complex of itgb1a + itga3b
vcam1b -> the complex of itga9 + itgb1a
fn1a -> the complex of itgb1a + itga5/101170341 [ITGA5]
fn1a -> the complex of itgav + itgb1a
col1a1a group (col1a1a, col1a1b, col1a2, col2a1a, col2a1b, col4a1, col4a4, col9a1a, col9a2) -> the complex of itgb1a + itga1
lamc3 group -> the complex of itgb1a + itga1
col1a1a group -> the complex of itga2.2 + itgb1a
lamc3 group -> the complex of itga2.2 + itgb1a
chad -> the complex of itga2.2 + itgb1a
reln -> the complex of itgb1a + itga3b
comp group (comp, thbs4a, thbs3a, thbs4b, thbs2a, thbs1b, thbs1, 101156126 [THBS2S]) -> the complex of itgb1a + itga3b
lamc3 group -> the complex of itgb1a + itga6a/101167322 [ITGA6]/101172910 [ITGA6]
vcam1b -> the complex of itgb1a + itga4
c3a.1 group (c3a.1, c3-2, 101168584 [C3], 110015899 [C3]) -> 101156687 [ITGAM] group (101156687 [ITGAM], 101156923 [ITGAM], 101175538 [ITGAM], 110017206 [ITGAM])
fga/fgb/fgg -> 101156687 [ITGAM] group
fn1a -> the complex of itga8 + itgb1a
vtnb -> the complex of itga8 + itgb1a
fbn1 -> the complex of itgb1a + itga5/101170341 [ITGA5]
comp group -> the complex of itgb1a + itga5/101170341 [ITGA5]
vtnb -> the complex of itgav + itgb1a
vtnb -> the complex of itgav + itgb3b/itgb3a
fn1a -> the complex of itgav + itgb3b/itgb3a
vwf -> the complex of itgav + itgb3b/itgb3a
col1a1a group -> the complex of itga10 + itgb1a
col1a1a group -> the complex of itga11a/101169424 [ITGA11] + itgb1a
lamc3 group -> the complex of itgb1a + itga7
lamc3 group -> the complex of itga6a/101167322 [ITGA6]/101172910 [ITGA6] + itgb4
fn1a -> itga4
fn1a -> the complex of itgb1a + itga4
comp group -> the complex of itgb1a + itga4
vcam1b -> itga4
the complex of npnta/101170304 [NPNT] + fras1 -> the complex of itga8 + itgb1a
fn1a -> itgb3b/itgb3a
vwf -> itgb3b/itgb3a
comp group -> itgb3b/itgb3a
fga/fgb/fgg -> itgb3b/itgb3a
comp group -> the complex of itgav + itgb3b/itgb3a
vtnb -> the complex of itgav + itgb5
fga/fgb/fgg -> the complex of itgav + itgb3b/itgb3a
tgfb1a -> the complex of itgav + itgb5
vtnb -> itgb3b/itgb3a
fn1a -> the complex of itgb6 + itgav
fn1a -> the complex of itgb8 + itgav
tgfb1a -> the complex of itgb6 + itgav
tgfb1a -> the complex of itgb8 + itgav
chad group (lamc3, chad, col1a1a, col1a1b, col1a2, col2a1a, col2a1b, col4a1, col4a4, col9a1a, col9a2, comp, thbs4a, thbs3a, thbs4b, thbs2a, fbn1, fga, fgb, fgg, fn1a, npnta, lama2, lama5, lama3, lama4, lamb1b, lamb1a, lamb2, lamb2l, lamb3, lamc1, lamc2, reln, tgfb1a, thbs1b, thbs1, c3a.1, c3-2, vcam1b, vtnb, vwf, fras1, 101156126 [THBS2S], 101170304 [NPNT], 101168584 [C3], 110015899 [C3], 101169589 [CDH1], 101171060 [CDH1], 101172313 [CDH1], 105353623 [CDH1], 105357330 [CDH1], 105358576 [CDH1], 111948794 [CDH1]) -> the complex of itgb1a group (itgb1a, itgb3b, itgb3a, itgb4, itgb5, itgb6, itgb8) + itga11a group (itga11a, itga6a, itga1, itga2.2, itga3b, itga4, itga5, itga7, itga9, itgav, itga10, itga8, 101169424 [ITGA11], 101167322 [ITGA6], 101172910 [ITGA6], 101170341 [ITGA5], 101154755 [ITGAL], 101175215 [ITGAL], 101156687 [ITGAM], 101156923 [ITGAM], 101175538 [ITGAM], 110017206 [ITGAM])
the complex of itgb1a group + itga11a group -> flna; tln1/tln2b/tln2a; vcl/101172101 [VCL]; pxna/101171750 [PXN]; actn4/actn1; fermt2/fermt1/fermt3b; the complex of parvb/parvaa/parvg + ilk/101157310 [ILK]; ptk2; src
pxna/101171750 [PXN] -> actb2 group (actb2, actb1, 101155523 [ACTB_G1], 101155777 [ACTB_G1], 101156021 [ACTB_G1], 101169951 [ACTB_G1], 101173070 [ACTB_G1])
vcl/101172101 [VCL] -> actb2 group
tln1/tln2b/tln2a -> actb2 group
flna -> actb2 group
the complex of parvb/parvaa/parvg + ilk/101157310 [ILK] -> actb2 group; arhgef6
arhgef6 -> rac1b group (rac1b, rac2, rac3b, 101158699 [RAC1], 101175028 [RAC1]); cdc42 group (cdc42, cdc42l, 101164400 [CDC42], 101164658 [CDC42])
cdc42 group -> actb2 group (indirect effect)
rac1b group -> actb2 group (indirect effect)
actn4/actn1 -> actb2 group
src -> pik3r3b group (pik3r3b, pik3r1, pik3ca, pik3cd, pik3cb, 101155144 [PIK3R1_2_3], 101156504 [PIK3R1_2_3], 101163728 [PIK3R1_2_3], 101168152 [PIK3CA_B_D])
pik3r3b group -> akt2 group (akt2, akt3a, akt1, akt3b, 101174851 [AKT]) (indirect effect)
akt2 group -> mtor (phosphorylation)
ptk2 -> pik3r3b group
ilk/101157310 [ILK] -| gsk3ba (phosphorylation)
ilk/101157310 [ILK] -> akt2 group (phosphorylation)
gsk3ba -| ctnnb1/101171502 [CTNNB1] (phosphorylation)
ctnnb1/101171502 [CTNNB1] -> ccnd1 group (ccnd1, ccndx, ccnd2a, ccnd3, 101175697 [CCND2]) (indirect effect)
egf group (egf, vegfc, hgfb, igf1, pdgfab, pdgfba, pgfb, pdgfc, pdgfd, vegfab, vegfba, 101168772 [VEGFC_D], 101156453 [HGF], 105354483 [IGF1], 101171139 [PDGFA]) -> egfra group (egfra, erbb2, kdrl, flt1, flt4, igf1ra, kdr, met, pdgfra, pdgfrb, 101169984 [EGFR], 101163560 [IGF1R], 101156428 [PDGFRB])
egfra group --- nck2a

Genes
pik3ca (101161626): phosphatidylinositol 4,5-bisphosphate 3-kinase catalytic subunit alpha isoform [K00922; EC 2.7.1.153]
pik3cd (101161887): phosphatidylinositol 4,5-bisphosphate 3-kinase catalytic subunit delta isoform [K00922; EC 2.7.1.153]
pik3cb (101165660): phosphatidylinositol 4,5-bisphosphate 3-kinase catalytic subunit beta isoform [K00922; EC 2.7.1.153]
101168152: phosphatidylinositol 4,5-bisphosphate 3-kinase catalytic subunit alpha isoform [K00922; EC 2.7.1.153]
ctnnb1 (101166738): catenin beta-1 isoform X1 [K02105]
101171502: catenin beta-1 [K02105]
101155144: phosphatidylinositol 3-kinase regulatory subunit gamma [K02649]
101156504: phosphatidylinositol 3-kinase regulatory subunit alpha [K02649]
101163728: phosphatidylinositol 3-kinase regulatory subunit gamma [K02649]
pik3r3b (101170665): phosphatidylinositol 3-kinase regulatory subunit gamma [K02649]
pik3r1 (101171597): phosphatidylinositol 3-kinase regulatory subunit alpha [K02649]
gsk3ba (101174787): glycogen synthase kinase-3 beta [K03083; EC 2.7.11.26]
vwf (101162365): von Willebrand factor precursor [K03900]
fga (101172282): fibrinogen alpha chain [K03903]
fgb (101172769): fibrinogen beta chain [K03904]
fgg (101163055): fibrinogen gamma chain [K03905]
c3a.1 (100125801): complement component C3-1 precursor [K03990]
c3-2 (100125802): complement component C3-2 precursor [K03990]
101168584: complement C3-like [K03990]
110015899: complement C3 isoform X1 [K03990]
egf (101167023): pro-epidermal growth factor [K04357]
pdgfab (101156252): platelet-derived growth factor subunit A [K04359]
101171139: platelet-derived growth factor subunit A-like [K04359]
egfra (101159776): epidermal growth factor receptor [K04361; EC 2.7.10.1]
101169984: melanoma receptor tyrosine-protein kinase [K04361; EC 2.7.10.1]
pdgfra (100049280): platelet-derived growth factor receptor alpha [K04363; EC 2.7.10.1]
101158699: ras-related C3 botulinum toxin substrate 1 isoform X2 [K04392]
rac1b (101159016): ras-related C3 botulinum toxin substrate 1 [K04392]
101175028: ras-related C3 botulinum toxin substrate 1 [K04392]
101164400: cell division control protein 42 homolog isoform X1 [K04393]
101164658: cell division control protein 42 homolog [K04393]
cdc42 (101172972): cell division control protein 42 homolog isoform X1 [K04393]
cdc42l (101174454): cell division control protein 42 homolog [K04393]
flna (101173301): filamin-A isoform X3 [K04437]
akt2 (101155451): RAC-beta serine/threonine-protein kinase [K04456; EC 2.7.11.1]
akt3a (101162468): RAC-gamma serine/threonine-protein kinase [K04456; EC 2.7.11.1]
akt1 (101172294): RAC-alpha serine/threonine-protein kinase [K04456; EC 2.7.11.1]
akt3b (101174244): RAC-gamma serine/threonine-protein kinase [K04456; EC 2.7.11.1]
101174851: RAC-beta serine/threonine-protein kinase isoform X1 [K04456; EC 2.7.11.1]
ccnd1 (101169672): G1/S-specific cyclin-D1 [K04503]
101156126: thrombospondin-2 isoform X1 [K04659]
comp (101160307): cartilage oligomeric matrix protein isoform X1 [K04659]
thbs4a (101162687): thrombospondin-4-B [K04659]
thbs3a (101163438): thrombospondin-3a [K04659]
thbs4b (101168881): thrombospondin-4-B [K04659]
thbs2a (101175102): thrombospondin-2 isoform X1 [K04659]
erbb2 (101174230): receptor tyrosine-protein kinase erbB-2 isoform X1 [K05083; EC 2.7.10.1]
101163560: insulin-like growth factor 1 receptor isoform X1 [K05087; EC 2.7.10.1]
igf1ra (101173298): insulin-like growth factor 1 receptor [K05087; EC 2.7.10.1]
pdgfrb (101155039): platelet-derived growth factor receptor beta isoform X1 [K05089; EC 2.7.10.1]
101156428: platelet-derived growth factor receptor beta [K05089; EC 2.7.10.1]
kdrl (100049480): vascular endothelial growth factor receptor kdr-like isoform X1 [K05096; EC 2.7.10.1]
flt1 (101172940): vascular endothelial growth factor receptor 1 isoform X1 [K05096; EC 2.7.10.1]
flt4 (100335137): vascular endothelial growth factor receptor 3 [K05097; EC 2.7.10.1]
kdr (101162439): vascular endothelial growth factor receptor 2 isoform X1 [K05098; EC 2.7.10.1]
met (101174570): hepatocyte growth factor receptor [K05099; EC 2.7.10.1]
vegfab (100125510): vascular endothelial growth factor A isoform X2 [K05448]
vegfba (105354863): vascular endothelial growth factor B isoform X1 [K05448]
vegfc (100125534): vascular endothelial growth factor C precursor [K05449]
101168772: vascular endothelial growth factor C [K05449]
pdgfc (101159654): platelet-derived growth factor C [K05450]
pdgfd (101163754): platelet-derived growth factor D isoform X1 [K05450]
igf1 (101168167): insulin-like growth factor I isoform X1 [K05459]
105354483: insulin-like growth factor I [K05459]
101156453: hepatocyte growth factor [K05460]
hgfb (101167035): hepatocyte growth factor [K05460]
lamc1 (100529197): laminin, gamma 1 [K05635]
lamb1b (101165682): laminin, beta 1 [K05636]
lamb1a (101167953): laminin, beta 1 [K05636]
lama2 (101172376): laminin, alpha 1/2 [K05637]
101169589: cadherin-1 [K05689]
101171060: B-cadherin-like [K05689]
101172313: cadherin-1-like [K05689]
105353623: cadherin-1-like [K05689]
105357330: cadherin-1-like [K05689]
105358576: B-cadherin-like [K05689]
111948794: B-cadherin-like [K05689]
actb2 (100049433): actin, cytoplasmic 1 [K05692]
101155523: actin, cytoplasmic [K05692]
101155777: actin-15A [K05692]
101156021: actin, clone 302-like isoform X1 [K05692]
actb1 (101168921): actin, cytoplasmic 2 [K05692]
101169951: actin, cytoplasmic-like [K05692]
101173070: actin, cytoplasmic 3-like [K05692]
actn4 (101155449): alpha-actinin-4 isoform X3 [K05699]
actn1 (101169077): alpha-actinin-1 isoform X1 [K05699]
vcl (101170227): vinculin isoform X1 [K05700]
101172101: vinculin isoform X3 [K05700]
src (101164480): proto-oncogene tyrosine-protein kinase Src isoform X4 [K05704; EC 2.7.10.2]
src (101173856): proto-oncogene tyrosine-protein kinase Src isoform X2 [K05704; EC 2.7.10.2]
fn1a (100529198): fibronectin-1 precursor [K05717]
101154755: integrin alpha-L-like [K05718]
101175215: integrin alpha-L-like [K05718]
itgb1a (101175441): integrin beta-1 isoform X1 [K05719]
ptk2 (101155713): focal adhesion kinase 1 isoform X1 [K05725; EC 2.7.10.2]
arhgef6 (101166805): rho guanine nucleotide exchange factor 6 isoform X1 [K05729]
pxna (101171569): paxillin [K05760]
101171750: paxillin [K05760]
col1a1a (100144368): collagen type I alpha [K06236]
col1a1b (101162163): collagen type I alpha [K06236]
col1a2 (105355091): collagen type I alpha [K06236]
col4a1 (100415780): collagen alpha-1(IV) chain precursor [K06237]
col4a4 (101158660): collagen alpha-4(IV) chain isoform X1 [K06237]
lama5 (101162509): laminin, alpha 3/5 [K06240]
lama3 (101163522): laminin, alpha 3/5 [K06240]
lama4 (101163050): laminin, alpha 4 [K06241]
lamb2 (101158524): laminin, beta 2 [K06243]
lamb2l (101158765): laminin, beta 2 [K06243]
lamb3 (101160896): laminin, beta 3 [K06244]
lamc2 (101156437): laminin, gamma 2 [K06246]
lamc3 (105355198): laminin, gamma 3 [K06247]
chad (105356591): chondroadherin [K06248]
reln (100049232): reelin [K06249; EC 3.4.21.-]
vtnb (101157076): vitronectin [K06251]
tln1 (101157630): talin [K06271]
tln2b (101167954): talin [K06271]
tln2a (101173776): talin [K06271]
101157310: integrin-linked protein kinase [K06272; EC 2.7.11.1]
ilk (101172012): integrin-linked protein kinase [K06272; EC 2.7.11.1]
parvb (101156404): beta-parvin isoform X1 [K06275]
parvaa (101161694): alpha-parvin [K06275]
parvg (101168950): gamma-parvin isoform X1 [K06275]
101156687: integrin alpha-M-like [K06461]
101156923: integrin alpha-M-like [K06461]
101175538: integrin alpha-M-like [K06461]
110017206: integrin alpha-M-like isoform X1 [K06461]
itga1 (101159685): integrin alpha-1 isoform X1 [K06480]
itga2.2 (101174027): integrin alpha-2 [K06481]
itga3b (101157734): integrin alpha-3 isoform X2 [K06482]
itga4 (101166094): integrin alpha-4 [K06483]
itga5 (101158275): integrin alpha-5-like [K06484]
101170341: integrin alpha-5 [K06484]
itga6a (101160120): integrin alpha-6 isoform X1 [K06485]
101167322: integrin alpha-6 isoform X2 [K06485]
101172910: integrin alpha-6 [K06485]
itgav (101174307): integrin alpha-V [K06487]
itgb3b (101161193): integrin beta-3 [K06493]
itgb3a (101168465): integrin beta-3 [K06493]
itgb4 (101158429): integrin beta-4 isoform X1 [K06525]
vcam1b (101156567): vascular cell adhesion protein 1 [K06527]
itga7 (101161550): integrin alpha 7 [K06583]
itga8 (101164748): integrin alpha-8 [K06584]
itga9 (101161001): integrin alpha-9 [K06585]
itga10 (101157085): integrin alpha 10 [K06586]
itga11a (101167187): integrin alpha 11 [K06587]
101169424: integrin alpha 11 [K06587]
itgb5 (101165543): integrin beta-5 isoform X1 [K06588]
itgb6 (101157680): integrin beta 6 [K06589]
itgb8 (101167379): integrin beta-8 [K06591]
101170304: nephronectin [K06824]
npnta (101171726): nephronectin [K06824]
fbn1 (101171649): fibrillin 1 [K06825]
mtor (101156248): serine/threonine-protein kinase mTOR [K07203; EC 2.7.11.1]
rac2 (101163549): ras-related C3 botulinum toxin substrate 2 [K07860]
rac3b (105354522): ras-related C3 botulinum toxin substrate 3 [K07861]
col9a1a (101163140): collagen alpha-1(IX) chain [K08131]
col9a2 (101164656): collagen alpha-2(IX) chain [K08131]
ccndx (101163574): G1/S-specific cyclin-D2-like [K10151]
ccnd2a (101174910): G1/S-specific cyclin-D2 [K10151]
101175697: G1/S-specific cyclin-D2 [K10151]
ccnd3 (101165722): G1/S-specific cyclin-D1-like [K10152]
tgfb1a (101157631): transforming growth factor beta-1 [K13375]
thbs1b (100302438): thrombospondin-1a precursor [K16857]
thbs1 (100302441): thrombospondin-1 precursor [K16857]
pgfb (101161449): placenta growth factor [K16859]
fermt1 (101160280): kindlin 1 [K17082]
fermt2 (101155069): kindlin 2 [K17083]
fermt3b (101155524): kindlin 3 [K17084]
pdgfba (101162100): platelet-derived growth factor subunit B [K17386]
col2a1a (100529192): collagen type II alpha [K19719]
col2a1b (100682394): collagen type II alpha [K19719]
nck2a (101174471): NCK adaptor protein 2 [K19862]
fras1 (101160489): extracelluar matrix protein FRAS1 [K23379]
